Cobalamin transport and metabolism - Nitrosopumilus zosterae
KEGG pathway nzt04980
Organism: Nitrosopumilus zosterae (Prokaryotes > Archaea > Nitrososphaerota > Nitrosopumilus)
Genes are placed on KEGG's reference pathway by orthology. The organism may not use every step.
Class: Organismal Systems > Digestive system

[Interactions and regulation (reference wiring, genes placed by orthology)]
- NZOSNM25_001069 [MMAB] activates Cob(II)alamin by binding.
- Cobamide coenzyme binds NZOSNM25_000924 [MMAA].

[Genes]
- NZOSNM25_001069: cob(I)yrinic acid a,c-diamide adenosyltransferase [K00798; EC 2.5.1.17]
- NZOSNM25_000924: methylmalonyl Co-A mutase-associated GTPase MeaB [K07588; EC 3.6.5.-]
- NZOSNM25_000531: dihydropteroate synthase [K00548; EC 2.1.1.13]
- NZOSNM25_000530: homocysteine S-methyltransferase family protein [K00548; EC 2.1.1.13]
